Pathway: Vitamin B6 metabolism - Stutzerimonas kunmingensis
KEGG pathway pkg00750
Organism: Stutzerimonas kunmingensis (Prokaryotes > Bacteria > other Gammaproteobacteria > Stutzerimonas)
The steps and any description are KEGG's general ones. This genome's genes are matched to them by orthology.
Class: Metabolism > Metabolism of cofactors and vitamins

Pyridoxal phosphate biosynthesis, erythrose-4P => pyridoxal-P (module M00124, complete in this genome)
1. D-Erythrose 4-phosphate <=> 4-Phospho-D-erythronate. D-Erythrose 4-phosphate + NAD+ + H2O <=> 4-Phospho-D-erythronate + NADH + H+ (R01825, EC 1.2.1.72). Catalysed by D-erythrose 4-phosphate dehydrogenase: epd (LW136_01680).
2. 4-Phospho-D-erythronate <=> 2-Oxo-3-hydroxy-4-phosphobutanoate. 4-Phospho-D-erythronate + NAD+ <=> 2-Oxo-3-hydroxy-4-phosphobutanoate + NADH + H+ (R04210, EC 1.1.1.290). Catalysed by erythronate-4-phosphate dehydrogenase: pdxB (LW136_10285).
3. 2-Oxo-3-hydroxy-4-phosphobutanoate <=> O-Phospho-4-hydroxy-L-threonine. O-Phospho-4-hydroxy-L-threonine + 2-Oxoglutarate <=> 2-Oxo-3-hydroxy-4-phosphobutanoate + L-Glutamate (R05085, EC 2.6.1.52). Catalysed by phosphoserine aminotransferase: serC (LW136_11685), serC (LW136_13065).
4. O-Phospho-4-hydroxy-L-threonine => 2-Amino-3-oxo-4-phosphonooxybutyrate. O-Phospho-4-hydroxy-L-threonine + NAD+ <=> 2-Amino-3-oxo-4-phosphonooxybutyrate + NADH + H+ (R05681, EC 1.1.1.262). Catalysed by 4-hydroxythreonine-4-phosphate dehydrogenase: pdxA (LW136_19095).
5. 2-Amino-3-oxo-4-phosphonooxybutyrate => 3-Amino-2-oxopropyl phosphate. 2-Amino-3-oxo-4-phosphonooxybutyrate <=> 3-Amino-2-oxopropyl phosphate + CO2 (R07406, EC 1.1.1.262). Catalysed by 4-hydroxythreonine-4-phosphate dehydrogenase: pdxA.
6. 3-Amino-2-oxopropyl phosphate => Pyridoxine phosphate. 3-Amino-2-oxopropyl phosphate + 1-Deoxy-D-xylulose 5-phosphate <=> Pyridoxine phosphate + Orthophosphate + 2 H2O (R05838, EC 2.6.99.2). Catalysed by pyridoxine 5-phosphate synthase: pdxJ (LW136_06985).
7. Pyridoxine phosphate => Pyridoxal phosphate. Pyridoxine phosphate + Oxygen <=> Hydrogen peroxide + Pyridoxal phosphate (R00278, EC 1.4.3.5). Catalysed by pyridoxamine 5'-phosphate oxidase: pdxH (LW136_08545).

Further reactions
O-Phospho-4-hydroxy-L-threonine => 4-Hydroxy-L-threonine. O-Phospho-4-hydroxy-L-threonine + H2O <=> 4-Hydroxy-L-threonine + Orthophosphate (R05086, EC 4.2.3.1). Catalysed by threonine synthase: thrC (LW136_16285).
Pyridoxal => Pyridoxal phosphate. ATP + Pyridoxal <=> ADP + Pyridoxal phosphate (R00174, EC 2.7.1.35). Catalysed by pyridoxine kinase: pdxK (LW136_21190).
Pyridoxine <=> Pyridoxal. Pyridoxine + Oxygen <=> Pyridoxal + Hydrogen peroxide (R01711, EC 1.4.3.5). Catalysed by pyridoxamine 5'-phosphate oxidase: pdxH.
Pyridoxine => Pyridoxine phosphate. ATP + Pyridoxine <=> ADP + Pyridoxine phosphate (R01909, EC 2.7.1.35). Catalysed by pyridoxine kinase: pdxK.
Pyridoxamine phosphate => Pyridoxal phosphate. Pyridoxamine phosphate + H2O + Oxygen <=> Pyridoxal phosphate + Ammonia + Hydrogen peroxide (R00277, EC 1.4.3.5). Catalysed by pyridoxamine 5'-phosphate oxidase: pdxH.
Pyridoxamine <=> Pyridoxal. Pyridoxamine + H2O + Oxygen <=> Pyridoxal + Ammonia + Hydrogen peroxide (R01710, EC 1.4.3.5). Catalysed by pyridoxamine 5'-phosphate oxidase: pdxH.
Pyridoxamine => Pyridoxamine phosphate. ATP + Pyridoxamine <=> ADP + Pyridoxamine phosphate (R02493, EC 2.7.1.35). Catalysed by pyridoxine kinase: pdxK.

Modules complete in this genome
Pyridoxal phosphate biosynthesis, erythrose-4P => pyridoxal-P (M00124)
